# Butanoate metabolism - Geotalea daltonii
KEGG pathway geo00650
Organism: Geotalea daltonii (Prokaryotes > Bacteria > Thermodesulfobacteriota > Geotalea)
Derived from the reference map by orthology, which does not show that the pathway is active here.
Class: Metabolism > Carbohydrate metabolism

Reactions:
* Acetyl-CoA <=> Acetoacetyl-CoA. 2 Acetyl-CoA <=> CoA + Acetoacetyl-CoA (R00238, EC 2.3.1.9). Catalysed by acetyl-CoA C-acetyltransferase: bamN (Geob_0243).
* L-Glutamate => 4-Aminobutanoate. L-Glutamate <=> 4-Aminobutanoate + CO2 (R00261, EC 4.1.1.15). Catalysed by glutamate decarboxylase: Geob_1151.
* Succinate <=> Fumarate. Quinone + Succinate <=> Hydroquinone + Fumarate (R02164, EC 1.3.5.1). Catalysed by succinate dehydrogenase flavoprotein subunit: frdA (Geob_1883); succinate dehydrogenase iron-sulfur subunit: frdB (Geob_1884); succinate dehydrogenase cytochrome b subunit: frdC (Geob_1882).
* Pyruvate => (S)-2-Acetolactate. (S)-2-Acetolactate + CO2 <=> 2 Pyruvate (R00226, EC 2.2.1.6). Catalysed by acetolactate synthase I/II/III large subunit: ilvI (Geob_1509); acetolactate synthase I/III small subunit: ilvH (Geob_1508).
* Pyruvate => Acetyl-CoA. 2 Reduced ferredoxin + Acetyl-CoA + CO2 + 2 H+ <=> 2 Oxidized ferredoxin + Pyruvate + CoA (R01196, EC 1.2.7.1, 1.2.7.11). Catalysed by 2-oxoglutarate/2-oxoacid ferredoxin oxidoreductase subunit alpha: korA (Geob_2666), vorA (Geob_3005); 2-oxoglutarate/2-oxoacid ferredoxin oxidoreductase subunit beta: korB (Geob_2667), vorB (Geob_3004); pyruvate-ferredoxin/flavodoxin oxidoreductase: por (Geob_0375).
* Butanoyl-CoA <=> Butanoylphosphate. Butanoyl-CoA + Orthophosphate <=> CoA + Butanoylphosphate (R01174, EC 2.3.1.19). Catalysed by phosphate butyryltransferase: ptb (Geob_0147).
* Butanoyl-CoA => Crotonoyl-CoA. Butanoyl-CoA + FAD <=> FADH2 + Crotonoyl-CoA (R01175, EC 1.3.8.1). Catalysed by butyryl-CoA dehydrogenase: Geob_2186.
* Butanoic acid <=> Butanoylphosphate. ATP + Butanoic acid <=> ADP + Butanoylphosphate (R01688, EC 2.7.2.7). Catalysed by butyrate kinase: buk-2 (Geob_0116), buk-1 (Geob_0146).
* Crotonoyl-CoA <=> (S)-3-Hydroxybutanoyl-CoA. (S)-3-Hydroxybutanoyl-CoA <=> Crotonoyl-CoA + H2O (R03026, EC 4.2.1.150). Catalysed by short-chain-enoyl-CoA hydratase: Geob_0245, Geob_3141, Geob_3144.
* (S)-3-Hydroxybutanoyl-CoA <=> Acetoacetyl-CoA. (S)-3-Hydroxybutanoyl-CoA + NADP+ <=> Acetoacetyl-CoA + NADPH + H+ (R01976, EC 1.1.1.157). Catalysed by 3-hydroxybutyryl-CoA dehydrogenase: Geob_0162, Geob_0170, Geob_0221, Geob_0244.
* Glutaconyl-1-CoA => Crotonoyl-CoA. Glutaconyl-1-CoA <=> Crotonoyl-CoA + CO2 (R03028, EC 7.2.4.5). Catalysed by glutaconyl-CoA decarboxylase subunit alpha: gcdA (Geob_0238).

Compounds on the reference map, across all species:
Pyruvate; Acetyl-CoA; L-Glutamate; 2-Oxoglutarate; Succinate; Succinyl-CoA; Fumarate; Methanol; Butanoyl-CoA; Acetoacetate; Acetone; Succinate semialdehyde; Butanoic acid; Acetoacetyl-CoA; 4-Aminobutanoate; (S)-3-Hydroxy-3-methylglutaryl-CoA; (R)-Malate; Diacetyl; (R)-Acetoin; Crotonoyl-CoA; 4-Hydroxybutanoic acid; (R)-3-Hydroxybutanoate; (S)-3-Hydroxybutanoyl-CoA; Maleic acid; Butanal; (S)-Acetoin; Propan-2-ol; Vinylacetyl-CoA; Glutaconyl-1-CoA; Butanoylphosphate; 2-Hydroxyglutarate; (R,R)-Butane-2,3-diol; (S,S)-Butane-2,3-diol; 2-Hydroxyglutaryl-CoA; (R)-3-Hydroxybutanoyl-CoA; (R)-3-((R)-3-Hydroxybutanoyloxy)butanoate; (S)-2-Acetolactate; 1-Butanol; Poly-beta-hydroxybutyrate; 3-Butynoate; 3-Butyn-1-al; 3-Butyn-1-ol; 4-Hydroxybutyryl-CoA; Methyl acetate; meso-2,3-Butanediol; Propane; Butane

Related pathways:
* Glycolysis / Gluconeogenesis; Citrate cycle (TCA cycle); Alanine, aspartate and glutamate metabolism; Arginine and proline metabolism; Pyruvate metabolism; Vitamin B6 metabolism
